A KEGG organism pathway
Organism: Anoxybacillus gonensis (Prokaryotes > Bacteria > Bacilli > Anoxybacillus)
Derived from the reference map by orthology, which does not show that the pathway is active here.
Only part of this genome's gene assignments is listed here.

Reaction sequence 1:
(1) GTP => (8S)-3',8-Cyclo-7,8-dihydroguanosine 5'-triphosphate. GTP + S-Adenosyl-L-methionine + Reduced acceptor <=> (8S)-3',8-Cyclo-7,8-dihydroguanosine 5'-triphosphate + 5'-Deoxyadenosine + L-Methionine + Acceptor (R09394, EC 4.1.99.22). Catalysed by GTP 3',8-cyclase: AFK25_09550.
(2) (8S)-3',8-Cyclo-7,8-dihydroguanosine 5'-triphosphate => Precursor Z. (8S)-3',8-Cyclo-7,8-dihydroguanosine 5'-triphosphate + H2O <=> Precursor Z + Diphosphate (R11372, EC 4.6.1.17). Catalysed by cyclic pyranopterin monophosphate synthase: AFK25_09515.
(3) Precursor Z => Molybdopterin. Precursor Z + 2 Thiocarboxy-[sulfur-carrier protein] <=> Molybdopterin + 2 Sulfur-carrier protein (R09395, EC 2.8.1.12). Catalysed by molybdopterin synthase catalytic subunit: AFK25_09525.
(4) Molybdopterin => Adenylated molybdopterin. ATP + Molybdopterin <=> Diphosphate + Adenylated molybdopterin (R09726, EC 2.7.7.75). Catalysed by molybdopterin adenylyltransferase: AFK25_09545.
(5) Adenylated molybdopterin => Molybdoenzyme molybdenum cofactor. Adenylated molybdopterin + Molybdate <=> Molybdoenzyme molybdenum cofactor + AMP + H2O (R09735, EC 2.10.1.1). Catalysed by molybdopterin molybdotransferase: AFK25_09535.

Reaction sequence 2 (genes listed for only part of it):
(1) GTP => Formamidopyrimidine nucleoside triphosphate. GTP + H2O <=> Formamidopyrimidine nucleoside triphosphate (R00428, EC 3.5.4.16). Catalysed by GTP cyclohydrolase IA: AFK25_08955.
(2) Formamidopyrimidine nucleoside triphosphate => 2,5-Diaminopyrimidine nucleoside triphosphate. Formamidopyrimidine nucleoside triphosphate + H2O <=> 2,5-Diaminopyrimidine nucleoside triphosphate + Formate (R05046, EC 3.5.4.16). Catalysed by GTP cyclohydrolase IA: AFK25_08955.
(3) 2,5-Diaminopyrimidine nucleoside triphosphate <=> 2,5-Diamino-6-(5'-triphosphoryl-3',4'-trihydroxy-2'-oxopentyl)-amino-4-oxopyrimidine (R05048, EC 3.5.4.16). Catalysed by GTP cyclohydrolase IA: AFK25_08955.
(4) 2,5-Diamino-6-(5'-triphosphoryl-3',4'-trihydroxy-2'-oxopentyl)-amino-4-oxopyrimidine => 7,8-Dihydroneopterin 3'-triphosphate. 7,8-Dihydroneopterin 3'-triphosphate + H2O <=> 2,5-Diamino-6-(5'-triphosphoryl-3',4'-trihydroxy-2'-oxopentyl)-amino-4-oxopyrimidine (R04639, EC 3.5.4.16). Catalysed by GTP cyclohydrolase IA: AFK25_08955.
(5) 7,8-Dihydroneopterin 3'-triphosphate => Dihydroneopterin phosphate. Reaction R04638.
(6) Dihydroneopterin phosphate => 7,8-Dihydroneopterin. Reaction R04621.
(7) 7,8-Dihydroneopterin => 6-(Hydroxymethyl)-7,8-dihydropterin. 7,8-Dihydroneopterin <=> Glycolaldehyde + 6-(Hydroxymethyl)-7,8-dihydropterin (R03504, EC 4.1.2.25). Catalysed by 7,8-dihydroneopterin aldolase/epimerase/oxygenase: AFK25_00415.
(8) 6-(Hydroxymethyl)-7,8-dihydropterin => 6-Hydroxymethyl-7,8-dihydropterin diphosphate. ATP + 6-(Hydroxymethyl)-7,8-dihydropterin <=> AMP + 6-Hydroxymethyl-7,8-dihydropterin diphosphate (R03503, EC 2.7.6.3). Catalysed by 2-amino-4-hydroxy-6-hydroxymethyldihydropteridine diphosphokinase: AFK25_00420.
(9) From the product of step 7: 6-(Hydroxymethyl)-7,8-dihydropterin => Dihydropteroate. 6-(Hydroxymethyl)-7,8-dihydropterin + 4-Aminobenzoate <=> Dihydropteroate + H2O (R03066, EC 2.5.1.15). Catalysed by dihydropteroate synthase: AFK25_00410.
(10) From the product of step 8: 6-Hydroxymethyl-7,8-dihydropterin diphosphate => Dihydropteroate. 6-Hydroxymethyl-7,8-dihydropterin diphosphate + 4-Aminobenzoate <=> Diphosphate + Dihydropteroate (R03067, EC 2.5.1.15). Catalysed by dihydropteroate synthase: AFK25_00410.
(11) Dihydropteroate => Dihydrofolate. ATP + Dihydropteroate + L-Glutamate <=> ADP + Orthophosphate + Dihydrofolate (R02237, EC 6.3.2.12, 6.3.2.17). Catalysed by dihydrofolate synthase / folylpolyglutamate synthase: AFK25_11070.
(12) Dihydrofolate <=> Tetrahydrofolate. Tetrahydrofolate + NAD+ <=> Dihydrofolate + NADH + H+ (R00936, EC 1.5.1.3). Catalysed by dihydrofolate reductase: AFK25_07165. Alternatively: Tetrahydrofolate + NADP+ <=> Dihydrofolate + NADPH + H+ (R00939, EC 1.5.1.3). Catalysed by dihydrofolate reductase: AFK25_07165.

Reaction sequence 3 (genes listed for only part of it):
(1) GTP => Formamidopyrimidine nucleoside triphosphate. Reaction R00428 (AFK25_08955), as in step 1 of reaction sequence 2.
(2) Formamidopyrimidine nucleoside triphosphate => 2,5-Diaminopyrimidine nucleoside triphosphate. Reaction R05046 (AFK25_08955), as in step 2 of reaction sequence 2.
(3) 2,5-Diaminopyrimidine nucleoside triphosphate => 2,5-Diamino-6-(5'-triphosphoryl-3',4'-trihydroxy-2'-oxopentyl)-amino-4-oxopyrimidine. Reaction R05048 (AFK25_08955), as in step 3 of reaction sequence 2.
(4) 2,5-Diamino-6-(5'-triphosphoryl-3',4'-trihydroxy-2'-oxopentyl)-amino-4-oxopyrimidine => 7,8-Dihydroneopterin 3'-triphosphate. Reaction R04639 (AFK25_08955), as in step 4 of reaction sequence 2.
(5) 7,8-Dihydroneopterin 3'-triphosphate => 6-Carboxy-5,6,7,8-tetrahydropterin. 7,8-Dihydroneopterin 3'-triphosphate + H2O <=> 6-Carboxy-5,6,7,8-tetrahydropterin + Acetaldehyde + Triphosphate (R09959, EC 4.1.2.50). Catalysed by 6-pyruvoyltetrahydropterin/6-carboxytetrahydropterin synthase: AFK25_04520.
(6) 6-Carboxy-5,6,7,8-tetrahydropterin => 7-Carboxy-7-carbaguanine. 6-Carboxy-5,6,7,8-tetrahydropterin <=> 7-Carboxy-7-carbaguanine + Ammonia (R10002, EC 4.3.99.3). Catalysed by 7-carboxy-7-deazaguanine synthase: AFK25_04525.
(7) 7-Carboxy-7-carbaguanine => 7-Cyano-7-carbaguanine. 2 ATP + Ammonia + 7-Carboxy-7-carbaguanine <=> 2 AMP + 2 Diphosphate + 7-Cyano-7-carbaguanine (R09978, EC 6.3.4.20). Catalysed by 7-cyano-7-deazaguanine synthase: AFK25_04515.
(8) 7-Cyano-7-carbaguanine => 7-Aminomethyl-7-carbaguanine. Reaction R07605.

Further reactions:
GTP => 2,5-Diamino-6-(5-phospho-D-ribosylamino)pyrimidin-4(3H)-one. GTP + 4 H2O <=> Formate + 2,5-Diamino-6-(5-phospho-D-ribosylamino)pyrimidin-4(3H)-one + 2 Orthophosphate (R00425, EC 3.5.4.25). Catalysed by 3,4-dihydroxy 2-butanone 4-phosphate synthase / GTP cyclohydrolase II: AFK25_09340.
7,8-Dihydroneopterin 3'-triphosphate => 6-Pyruvoyltetrahydropterin. 7,8-Dihydroneopterin 3'-triphosphate <=> 6-Pyruvoyltetrahydropterin + Triphosphate (R04286, EC 4.2.3.12). Catalysed by 6-pyruvoyltetrahydropterin/6-carboxytetrahydropterin synthase: AFK25_04520.
7,8-Dihydroneopterin => 7,8-Dihydroxanthopterin. 7,8-Dihydroneopterin + Oxygen <=> 7,8-Dihydroxanthopterin + Formate + Glycolaldehyde (R11037, EC 1.13.11.81). Catalysed by 7,8-dihydroneopterin aldolase/epimerase/oxygenase: AFK25_00415.
7,8-Dihydroneopterin <=> 7,8-Dihydromonapterin (R11073, EC 5.1.99.8). Catalysed by 7,8-dihydroneopterin aldolase/epimerase/oxygenase: AFK25_00415.
Dihydrofolate <=> Folate. Dihydrofolate + NAD+ <=> Folate + NADH + H+ (R02235, EC 1.5.1.3). Catalysed by dihydrofolate reductase: AFK25_07165.
Folate => Tetrahydrofolate. Tetrahydrofolate + 2 NAD+ <=> Folate + 2 NADH + 2 H+ (R00937, EC 1.5.1.3). Catalysed by dihydrofolate reductase: AFK25_07165.
Tetrahydrofolate <=> THF-L-glutamate. ATP + Tetrahydrofolate + L-Glutamate <=> ADP + Orthophosphate + THF-L-glutamate (R00942, EC 6.3.2.17). Catalysed by dihydrofolate synthase / folylpolyglutamate synthase: AFK25_11070.
Folate => Tetrahydrofolate. Tetrahydrofolate + 2 NADP+ <=> Folate + 2 NADPH + 2 H+ (R00940, EC 1.5.1.3). Catalysed by dihydrofolate reductase: AFK25_07165.
Dihydrofolate <=> Folate. Dihydrofolate + NADP+ <=> Folate + NADPH + H+ (R02236, EC 1.5.1.3). Catalysed by dihydrofolate reductase: AFK25_07165.
7,8-Dihydrobiopterin => Tetrahydrobiopterin. Tetrahydrobiopterin + NADP+ <=> 7,8-Dihydrobiopterin + NADPH + H+ (R11765, EC 1.5.1.3). Catalysed by dihydrofolate reductase: AFK25_07165.
Molybdoenzyme molybdenum cofactor => Guanylyl molybdenum cofactor. Molybdoenzyme molybdenum cofactor + GTP <=> Guanylyl molybdenum cofactor + Diphosphate (R11581, EC 2.7.7.77). Catalysed by molybdenum cofactor guanylyltransferase: AFK25_09540.
4-Amino-4-deoxychorismate => 4-Aminobenzoate. 4-Amino-4-deoxychorismate <=> 4-Aminobenzoate + Pyruvate (R05553, EC 4.1.3.38). Catalysed by 4-amino-4-deoxychorismate lyase: AFK25_00405.
Chorismate => 4-Amino-4-deoxychorismate. Chorismate + 2 L-Glutamine + H2O <=> 4-Amino-4-deoxychorismate + 2 L-Glutamate + Ammonia (R12939, EC 2.6.1.123). Catalysed by 4-amino-4-deoxychorismate synthase (2-amino-4-deoxychorismate-forming) component II: AFK25_00400; 4-amino-4-deoxychorismate synthase (2-amino-4-deoxychorismate-forming) component I: AFK25_00395.
THF-polyglutamate <=> THF-polyglutamate. ATP + THF-polyglutamate(n) + L-Glutamate <=> ADP + Orthophosphate + THF-polyglutamate(n+1) (R04241, EC 6.3.2.17). Catalysed by dihydrofolate synthase / folylpolyglutamate synthase: AFK25_11070.

Name of this pathway: Folate biosynthesis - Anoxybacillus gonensis
KEGG pathway agn00790
Class: Metabolism > Metabolism of cofactors and vitamins

Modules complete in this genome:
Molybdenum cofactor biosynthesis, GTP => molybdenum cofactor (M00880)
